Organism: Mus musculus
Source: Rat Genome Database disease ontology annotations
Evidence codes: ISO sequence orthology

Genes annotated directly (1):
- Tnr (tenascin R): ISO from OMIM; ISO from ClinVar PMID:25741868

Disease: NEURODEVELOPMENTAL DISORDER, NONPROGRESSIVE, WITH SPASTICITY AND TRANSIENT OPISTHOTONUS
This disease is an autosomal recessive complex neurologic disorder characterized by delay of gross motor milestones, particularly walking, associated with axial hypotonia and peripheral spasticity apparent from infancy or early childhood. Affected individuals often show transient opisthotonic posturing in infancy, and later show abnormal involuntary movements, including chorea, dystonia, and dyspraxia. The disorder is nonprogressive, and many patients may catch up developmentally in the second or third decades
Identifier: DOID:9002516
Synonyms: NEDSTO; Non-progressive neurodevelopmental disorder with spasticity and transient opisthotonus; TNR-RELATED DISORDER
Parent terms: is a Neurodevelopmental Disorders; is a Muscle Spasticity
